lupeol biosynthesis

Organism: Glycine max
Source: SoyCyc table of 20230103 (computationally predicted pathway/genome database)

Identifier: PWY-112
Pathway class: Triterpenoid Biosynthesis
Evidence in the reference record: experimental
References: PMID 10930257, 9883589

Summary (from the reference record of this pathway):
General Information: Thousands of nonsteroidal triterpenes have been identified and, in spite of their elusive functions, the ubiquity of these compounds among higher plants implies that they are essential. Lupeol is a pentacyclic triterpene present in plants but not fungi and animals. Lupeol displays anti-inflammatory properties when administered to rats, yet, unlike other non-steroidal anti-inflammatory drugs, had no antinociceptive, anti-pyretic and ulcerogenic actions [PMID 11378285]. Lupeol was also reported to be involved in apoptosis [PMID 14719056]. Key Notes on the Enzymes: Lupeol is synthesized by oxidosqualene cyclases from oxidosqualene. These enzymes catalyze the cyclization, rearrangement and deprotonation of oxidosqualene to simultaneously form a variety of triterpene compounds in varying amounts. The first lupeol synthase identified from Arabidopsis thaliana was thus shown to catalyze the formation of -not only- lupeol but lupan-3β,20-diol, β-amyrin, germanicol, taraxasterol and Ψ-taraxasterol [PMID 10930257].

Reaction steps:
1. (3S)-2,3-epoxy-2,3-dihydrosqualene => lupeol (EC 5.4.99.41; RXN-111)
   enzyme: lupeol synthase, encoded by Glyma.20G192700, Glyma.08G027000

Genes (2): Glyma.20G192700, Glyma.08G027000
